A KEGG organism pathway
Organism: Salegentibacter sp. T436 (Prokaryotes > Bacteria > Bacteroidota > Salegentibacter)
Genes are placed on KEGG's reference pathway by orthology. The organism may not use every step.
Only part of this genome's gene assignments is listed here.

Genes
- AO058_09940: sialidase [K01186; EC 3.2.1.18]
- AO058_09880: beta-galactosidase [K01190; EC 3.2.1.23]
- AO058_10040: beta-galactosidase [K01190; EC 3.2.1.23]
- AO058_08715: alpha-L-fucosidase [K01206; EC 3.2.1.51]
- AO058_08725: hypothetical protein [K01206; EC 3.2.1.51]
- AO058_08750: alpha-L-fucosidase [K01206; EC 3.2.1.51]
- AO058_10070: glycosylasparaginase [K01444; EC 3.5.1.26]
- AO058_04220: hypothetical protein [K12373; EC 3.2.1.52]
- AO058_08780: N-acetyl-beta-hexosaminidase [K12373; EC 3.2.1.52]
- AO058_09960: beta-N-acetylglucosaminidase [K12373; EC 3.2.1.52]
- AO058_10045: beta-N-acetylhexosaminidase [K12373; EC 3.2.1.52]
- AO058_17395: beta-N-acetylglucosaminidase [K12373; EC 3.2.1.52]
- AO058_06950: alpha-L-fucosidase [K15923; EC 3.2.1.51]
- AO058_08740: hypothetical protein [K15923; EC 3.2.1.51]

The pathway described above: Other glycan degradation - Salegentibacter sp. T436
KEGG pathway salt00511
Class: Metabolism > Glycan biosynthesis and metabolism
